Organism: Pogona vitticeps. Proteins placed by automatic annotation (unreviewed entries).

Sub-pathway: L-glutamate 5-semialdehyde from L-glutamate
Step 2 of 2: glutamate-5-semialdehyde dehydrogenase (EC 1.2.1.41); glutamate 5-kinase (EC 2.7.2.11). Genes: ALDH18A1 (A0A6J0UKW6)
  L-glutamate 5-semialdehyde + phosphate + NADP(+) = L-glutamyl 5-phosphate + NADPH + H(+) [RHEA:19541]
  L-glutamate + ATP = L-glutamyl 5-phosphate + ADP [RHEA:14877]

Sub-pathway: L-glutamate 5-semialdehyde from L-ornithine
Step 1 of 1: ornithine aminotransferase (EC 2.6.1.13). Genes: OAT (A0A6J0TJJ6)
  a 2-oxocarboxylate + L-ornithine = L-glutamate 5-semialdehyde + an L-alpha-amino acid [RHEA:13877]
  L-ornithine + 2-oxoglutarate = L-glutamate 5-semialdehyde + L-glutamate [RHEA:25160]

Sub-pathway: L-proline from L-glutamate 5-semialdehyde
Step 1 of 1: pyrroline-5-carboxylate reductase (EC 1.5.1.2). Genes: PYCR1 (A0A6J0VEV3)
  L-proline + NADP(+) = (S)-1-pyrroline-5-carboxylate + NADPH + 2 H(+) [RHEA:14109]
  L-proline + NAD(+) = (S)-1-pyrroline-5-carboxylate + NADH + 2 H(+) [RHEA:14105]

Pathway: L-proline biosynthesis (amino-acid biosynthesis) in Pogona vitticeps.
